# Biosynthesis of vancomycin group antibiotics - Mycobacterium intracellulare MOTT-02
KEGG pathway mit01055
Organism: Mycobacterium intracellulare MOTT-02 (Prokaryotes > Bacteria > Actinomycetota > Mycobacterium)
Derived from the reference map by orthology, which does not show that the pathway is active here.
Class: Metabolism > Metabolism of terpenoids and polyketides

Reactions
* dTDP-glucose => dTDP-4-oxo-6-deoxy-D-glucose. dTDP-glucose <=> dTDP-4-oxo-6-deoxy-D-glucose + H2O (R06513, EC 4.2.1.46). Catalysed by dTDP-glucose 4,6-dehydratase: OCO_42970, OCO_46480.

Other genes on the map
* OCO_25740: hypothetical protein [K16444; EC 2.4.1.310]
